# beta-Lactam resistance - Methylobacterium aquaticum
KEGG pathway maqu01501
Organism: Methylobacterium aquaticum (Prokaryotes > Bacteria > Alphaproteobacteria > Methylobacterium)
Genes are placed on KEGG's reference pathway by orthology. The organism may not use every step.
Class: Human Diseases > Drug resistance: antimicrobial

[Interactions and regulation (reference wiring, genes placed by orthology)]
  penP inhibits beta-Lactam antibiotics.
  beta-Lactam antibiotics inhibits mrcA/mrcB, ftsI and the complex of acrB + acrA + tolC.
  beta-Lactam antibiotics indirectly activates proP and oppA group (oppA, dppB, dppC, Maq22A_c18640 [oppF]).
  oppA group indirectly activates bglX.
  proP indirectly activates bglX.

[Genes]
  proP (Maq22A_1p38310): permeases of the major facilitator superfamily [K08218]
  bglX (Maq22A_c09350): beta-hexosaminidase [K01207; EC 3.2.1.52]
  oppA (Maq22A_c18625): ABC transporter substrate-binding protein [K15580]
  dppB (Maq22A_c18630): ABC transporter [K15581]
  dppC (Maq22A_c18635): peptide ABC transporter permease [K15582]
  Maq22A_c18640: microcin ABC transporter ATP-binding protein [K10823]
  penP (Maq22A_c00970): beta-lactamase [K17836; EC 3.5.2.6]
  rtcB (Maq22A_c08160): uncharacterized conserved protein [K18148]
  acrA (Maq22A_1p33430): RND transporter [K03585]
  acrA (Maq22A_c02310): RND transporter MFP subunit [K03585]
  acrA (Maq22A_c07760): efflux transporter, RND family, MFP subunit [K03585]
  acrB (Maq22A_1p33435): acriflavine resistance protein [K18138]
  acrB (Maq22A_c02315): ABC transporter permease [K18138]
  acrB (Maq22A_c07770): acriflavine resistance protein [K18138]
  tolC (Maq22A_c18730): RND transporter [K18139]
  tolC (Maq22A_c17690): channel protein TolC [K12340]
  tolC (Maq22A_c19620): outer membrane efflux protein [K12340]
  mrcA (Maq22A_1p32735): glycosyl transferase family 51 [K05366; EC 2.4.99.28, 3.4.16.4]
  mrcB (Maq22A_c04345): penicillin-binding protein [K05366; EC 2.4.99.28, 3.4.16.4]
  mrcB (Maq22A_c10750): penicillin-binding protein [K05366; EC 2.4.99.28, 3.4.16.4]
  mrcA (Maq22A_c14945): penicillin-binding protein [K05366; EC 2.4.99.28, 3.4.16.4]
  mrcB (Maq22A_c20985): penicillin-binding protein [K05366; EC 2.4.99.28, 3.4.16.4]
  ftsI (Maq22A_c02205): penicillin-binding protein [K03587; EC 3.4.16.4]
